L-phenylalanine biosynthesis in Oxynema acuminatum PCC 6304

Class: Amino-acid biosynthesis. Proteins placed by automatic annotation (unreviewed entries).

Sub-pathway: phenylpyruvate from prephenate
Step 1 of 1: prephenate dehydratase (EC 4.2.1.51). Genes: pheA (Oscil6304_4187, K9TNJ4)
  prephenate + H(+) = 3-phenylpyruvate + CO2 + H2O [RHEA:21648]
